# Amino acid metabolism > degradation > branched-chain amino acid > branched-chain alpha-keto acid dehydrogenase complex > E1 2-oxoisovalerate dehydrogenase subcomplex > subunit beta

Organism: Physcomitrium patens
Source: MapMan bin assignment (PLAZA 5.0)

Genes assigned to this bin (1):
- LOC112273577 (2-oxoisovalerate dehydrogenase subunit beta 2, mitochondrial)

Identifier: 4.2.7.2.1.2
Parent bin: Amino acid metabolism > degradation > branched-chain amino acid > branched-chain alpha-keto acid dehydrogenase complex > E1 2-oxoisovalerate dehydrogenase subcomplex
